MapMan bin: Solute transport > carrier-mediated transport > IT superfamily > proton:sodium cation antiporter (NHD)
Species: Brassica napus
Database: MapMan bin assignment (PLAZA 5.0)
Identifier: 24.2.7.3
Parent bin: Solute transport > carrier-mediated transport > IT superfamily

Genes assigned to this bin (4):
- A03p41230
- A05p30130
- C03p50340
- C05p45560
